Clusters of the STRING functional association network
Organism: Caenorhabditis elegans
Each line gives the genes, then the name.

sru-35, C54D10.13, srh-25, F11D11.4, srw-44, srh-145, F38H12.5, srz-23, K05C4.10, K10H10.9, srt-31, srd-2, srh-135, srh-45, srh-216, sre-35 -> Mixed, incl. Snake toxin-like superfamily, and 7TM GPCR, serpentine receptor class h (Srh)
C54D10.13, srh-25, F11D11.4, K10H10.9, srd-2 -> Mixed, incl. Snake toxin-like superfamily, and Serpentine type 7TM GPCR chemoreceptor Srd
sru-35, srw-44, K05C4.10, srt-31, srh-45, srh-216, sre-35 -> Mixed, incl. 7TM GPCR, serpentine receptor class u (Sru), and C. elegans Sre G protein-coupled chemoreceptor
C05G5.1, C06E4.8, C13C4.6, C33A11.2, C38C3.4, math-24, F11E6.6, F17C11.4, F18G5.6, F18H3.4, F36F2.2, F42C5.4, F53C11.9, F54B11.5, T01E8.1, T09B4.7, T10G3.1, T26H5.4, T28B8.1, W03A5.2, Y43D4A.4, ZC443.3, ZC443.4 -> Mixed, incl. Frag1/DRAM/Sfk1 family, and Heme biosynthesis
C06E4.8, C38C3.4, math-24, F17C11.4, F18G5.6, F36F2.2, F42C5.4, T01E8.1, T09B4.7, T10G3.1, T26H5.4, T28B8.1, ZC443.3, ZC443.4 -> Mixed, incl. Translation initiation factor binding, and Leucine-rich repeat, cysteine-containing subtype
F17C11.4, F18G5.6, F36F2.2, T28B8.1, ZC443.3, ZC443.4 -> Mixed, incl. Translation initiation factor binding
C46A5.6, F35C11.5, F35G2.1, R04D3.2, R04D3.3, T19H12.2, T20F5.7, T26A5.2, Y51F10.2, ZC155.4 -> Mixed, incl. Sulfhydryl oxidase, and Acidic leucine-rich nuclear phosphoprotein 32
C05G5.1, C13C4.6, C33A11.2, F11E6.6, F53C11.9, W03A5.2, Y43D4A.4 -> Frag1/DRAM/Sfk1 family, and Heme biosynthesis
F35C11.5, F35G2.1, R04D3.3, T20F5.7, ZC155.4 -> Mixed, incl. Sulfhydryl oxidase, and Ethanolamine metabolic process
srd-7, F01G10.9, F22E5.2, F26D11.2, F31B9.2, F31B9.4, F31F4.17, F55C10.4, F59E11.6, R05A10.7, Y43D4A.5 -> Mostly uncharacterized, incl. Protein of unknown function DUF1647, and Glycosyl transferase family 11
F22E5.2, F31B9.4, F31F4.17, F55C10.4, R05A10.7, Y43D4A.5 -> Mixed, incl. Protein of unknown function DUF1647, and Glycosyl transferase family 11
C08B6.3, chdp-1, C14A4.6, C14A4.7, C16D9.4, C18A11.3, C18D11.1, C18E9.5, C24B5.4, C26C6.9, C34E11.2, C44C1.1, C50B8.4, C53B4.3, C53C11.2, E02H9.2, fbxa-52, F23F1.4, F36D1.8, F36G3.1, F37C4.4, F40F9.5, F40H3.3, F44A6.4, F53A3.1, F59C6.11, F59C6.14, H39E23.2, K03B8.6, K04A8.1, M04C9.3, M176.11, M176.4, R07E3.7, T11G6.4, W01C8.5, Y106G6H.1, Y17D7B.4, Y54E5A.8, Y54G2A.52, Y57G11B.2, Y57G11C.31, Y57G7A.1 -> Mostly uncharacterized, incl. Tight junction protein, claudin-like, and Negative regulation of hemostasis
C14A4.6, C14A4.7, C16D9.4, C18A11.3, C18E9.5, C24B5.4, C26C6.9, C53B4.3, C53C11.2, F40F9.5, F44A6.4, F59C6.14, K04A8.1, M04C9.3, M176.11, M176.4, T11G6.4, Y106G6H.1, Y17D7B.4, Y54E5A.8, Y54G2A.52, Y57G7A.1 -> Mostly uncharacterized, incl. Tetracycline resistance protein TetA/multidrug resistance protein MdtG, and Heme signaling
C14A4.6, C18A11.3, C18E9.5, C53B4.3, C53C11.2, F44A6.4, M04C9.3, T11G6.4, Y106G6H.1, Y17D7B.4, Y54E5A.8, Y57G7A.1 -> Mostly uncharacterized, incl. Tetracycline resistance protein TetA/multidrug resistance protein MdtG, and Sugar phosphate transporter
C53B4.3, F44A6.4, M04C9.3, T11G6.4, Y106G6H.1 -> Mixed, incl. Tetracycline resistance protein TetA/multidrug resistance protein MdtG, and Sugar phosphate transporter
C14A4.6, C53C11.2, Y17D7B.4, Y54E5A.8, Y57G7A.1 -> Uncharacterized
C14A4.7, C16D9.4, C24B5.4, C26C6.9, F40F9.5, F59C6.14, K04A8.1, M176.11, M176.4, Y54G2A.52 -> Mixed, incl. Heme signaling, and Ether hydrolase activity
C14A4.7, C24B5.4, C26C6.9, M176.11, M176.4 -> Mixed, incl. Ether hydrolase activity, and emp24/gp25L/p24 family/GOLD
C08B6.3, chdp-1, C18D11.1, C34E11.2, C44C1.1, fbxa-52, F23F1.4, F36D1.8, F36G3.1, F37C4.4, F40H3.3, F53A3.1, H39E23.2, K03B8.6, R07E3.7, W01C8.5, Y57G11C.31 -> Mostly uncharacterized, incl. Negative regulation of hemostasis, and Hemopexin-like repeats
C46A5.6, R04D3.2, T19H12.2, T26A5.2, Y51F10.2 -> Mixed, incl. Acidic leucine-rich nuclear phosphoprotein 32, and Zinc finger, RING-type, conserved site
C08B6.3, C34E11.2, C44C1.1, F23F1.4, F36G3.1, F37C4.4, F40H3.3, F53A3.1, W01C8.5, Y57G11C.31 -> Mixed, incl. Negative regulation of hemostasis, and GM2-AP, lipid-recognition domain superfamily
F23F1.4, F37C4.4, F40H3.3, F53A3.1, Y57G11C.31 -> Mixed, incl. GM2-AP, lipid-recognition domain superfamily, and Nucleotide-diphospho-sugar transferase
AH9.1, B0554.5, B0554.7, C08D8.1, C10A4.10, C27C12.4, selt-1.1, srz-56, chil-10, srbc-17, sru-30, sre-49, srh-129, F28C6.9, F31D5.1, hpo-35, F46B3.16, irld-34, F56G4.6, F59F4.3, K08H2.4, K10B3.1, R02D5.6, srd-49, srh-37, R53.5, srg-53, T05A8.1, T06D8.2, T09B9.5, ekl-6, srd-33, T20B12.4, T23B3.6, T26G10.5, Y11D7A.3, Y32H12A.1, Y37H9A.1, Y39B6A.27, Y39D8A.1, Y50D4A.4, Y52E8A.6, Y57A10C.10, Y79H2A.4, ZK6.6, ZK6.8 -> Mixed, incl. Ion channel regulatory protein, UNC-93, and F-box protein she-1-like
B0554.5, B0554.7, C08D8.1, C27C12.4, selt-1.1, srz-56, chil-10, srbc-17, sru-30, sre-49, F31D5.1, hpo-35, F46B3.16, F56G4.6, F59F4.3, K08H2.4, K10B3.1, R02D5.6, srh-37, R53.5, T05A8.1, ekl-6, T20B12.4, Y11D7A.3, Y37H9A.1, Y39B6A.27, Y39D8A.1, Y50D4A.4, Y52E8A.6, Y57A10C.10, Y79H2A.4, ZK6.6, ZK6.8 -> Mixed, incl. Ion channel regulatory protein, UNC-93, and F-box protein she-1-like
C27C12.4, selt-1.1, srz-56, chil-10, srbc-17, sru-30, sre-49, F46B3.16, F59F4.3, K08H2.4, K10B3.1, R02D5.6, srh-37, R53.5, Y57A10C.10, Y79H2A.4 -> Mostly uncharacterized, incl. Rdx family, and Oligosaccharide binding
C27C12.4, selt-1.1, chil-10, K08H2.4, R53.5, Y79H2A.4 -> Mixed, incl. Rdx family, and Oligosaccharide binding
srz-56, sru-30, F46B3.16, R02D5.6, srh-37 -> Mixed, incl. Serpentine type 7TM GPCR chemoreceptor Sru, and F-box protein she-1-like
B0554.5, B0554.7, C08D8.1, F31D5.1, hpo-35, F56G4.6, ekl-6, Y11D7A.3, Y37H9A.1, Y39B6A.27, Y39D8A.1, Y50D4A.4, Y52E8A.6, ZK6.6, ZK6.8 -> Ion channel regulatory protein, UNC-93, and Mon1-Ccz1 complex
B0554.5, C08D8.1, F31D5.1, Y39B6A.27, Y39D8A.1 -> Ion channel regulatory protein, UNC-93
F56G4.6, ekl-6, Y11D7A.3, Y37H9A.1, Y50D4A.4 -> Mixed, incl. Mon1-Ccz1 complex, and Ion channel regulatory protein UNC-93
AH9.1, C10A4.10, srh-129, F28C6.9, irld-34, srd-49, srg-53, T06D8.2, T09B9.5, srd-33, T23B3.6, T26G10.5, Y32H12A.1 -> Mixed, incl. 7TM GPCR, serpentine receptor class d (Srd), and Receptor L-domain
AH9.1, F28C6.9, srd-49, T06D8.2, T09B9.5, srd-33, Y32H12A.1 -> 7TM GPCR, serpentine receptor class d (Srd), and Cilium
C10A4.10, srh-129, irld-34, srg-53, T23B3.6, T26G10.5 -> Mixed, incl. Receptor L-domain, and 7TM GPCR, serpentine receptor class g (Srg)
C03A3.2, C16A11.5, fbxa-120, C34D4.10, EEED8.13, F48F7.6, F52H2.5, spd-3, cdr-7, R10E4.1, T25G12.6, Y15E3A.5, fbxa-211, Y48C3A.3, Y57A10A.1, Y57A10A.2, Y57A10A.26, Y57A10A.3, Y57A10A.5, Y57A10A.7, ZK1193.2 -> Mixed, incl. Glutathione S-transferase, C-terminal domain, and Domain in SET and PHD domain containing proteins and protein kinases
C03A3.2, C16A11.5, fbxa-120, C34D4.10, EEED8.13, F52H2.5, spd-3, cdr-7, Y15E3A.5, fbxa-211, Y57A10A.1, Y57A10A.2, Y57A10A.26, Y57A10A.3, Y57A10A.5, Y57A10A.7 -> Mixed, incl. Domain in SET and PHD domain containing proteins and protein kinases, and Glutathione S-transferase, C-terminal domain
C16A11.5, fbxa-120, C34D4.10, EEED8.13, fbxa-211, Y57A10A.1, Y57A10A.2, Y57A10A.3, Y57A10A.5, Y57A10A.7 -> Domain in SET and PHD domain containing proteins and protein kinases, and F-box-like domain superfamily
C16A11.5, fbxa-120, C34D4.10, EEED8.13, fbxa-211 -> Mixed, incl. F-box-like domain superfamily
Y57A10A.1, Y57A10A.2, Y57A10A.3, Y57A10A.5, Y57A10A.7 -> Domain in SET and PHD domain containing proteins and protein kinases
C03A3.2, F52H2.5, spd-3, cdr-7, Y15E3A.5, Y57A10A.26 -> Mixed, incl. Glutathione S-transferase, C-terminal domain, and Transmembrane amino acid transporter protein
F48F7.6, R10E4.1, T25G12.6, Y48C3A.3, ZK1193.2 -> Mixed, incl. Outer mitochondrial membrane transport complex protein, and MD domain
